Protein modification > glycosylation > N-linked glycosylation > dolichol-phosphate-linked oligosaccharide precursor assembly > UDP-N-acetylglucosamine-phosphate transferase (ALG7)
Brassica rapa, MapMan bin assignment (PLAZA 5.0)

Identifier: 18.1.1.4.1
Parent bin: Protein modification > glycosylation > N-linked glycosylation > dolichol-phosphate-linked oligosaccharide precursor assembly

Genes assigned to this bin (3):
- BraA09t40467Z
- BraA04t16052Z
- BraA05t19226Z
